Organism: Setaria viridis
Source: MapMan bin assignment (PLAZA 5.0)

Iron/zinc cation transporter (1):
- LOC117837911 (metal tolerance protein 2)

Manganese cation transporter (5):
- LOC117837746 (metal tolerance protein 4)
- LOC117849955 (metal tolerance protein 5)
- LOC117857432 (metal tolerance protein 7)
- LOC117839870 (metal tolerance protein 3)
- LOC117857207 (metal tolerance protein 5)

Zinc cation transporter (3):
LOC117841705, LOC117848789, LOC117860504

Metal cation transporter (1):
LOC117864232

MapMan bin: Solute transport > carrier-mediated transport > CDF superfamily > CDF family
Identifier: 24.2.9.2
Parent bin: Solute transport > carrier-mediated transport > CDF superfamily
Child terms with annotated genes: Solute transport > carrier-mediated transport > CDF superfamily > CDF family > iron/zinc cation transporter (Fe/Zn-CDF) (1); Solute transport > carrier-mediated transport > CDF superfamily > CDF family > manganese cation transporter (Mn-CDF) (5); Solute transport > carrier-mediated transport > CDF superfamily > CDF family > zinc cation transporter (Zn-CDF) (3); Solute transport > carrier-mediated transport > CDF superfamily > CDF family > metal cation transporter (1)
